Acetyl-CoA biosynthesis in Neorhizobium lilium

Class: Metabolic intermediate biosynthesis. Proteins placed by automatic annotation (unreviewed entries).

Sub-pathway: acetyl-CoA from acetate
Step 1 of 2: acetate kinase (EC 2.7.2.1). Genes: ackA (EPK99_05695, A0A3S3RYQ0)
  acetate + ATP = acetyl phosphate + ADP [RHEA:11352]
